Enzyme classification > EC_3 hydrolases > EC_3.6 hydrolase acting on acid anhydride
Durio zibethinus, MapMan bin assignment (PLAZA 5.0)

Identifier: 50.3.6
Parent bin: Enzyme classification > EC_3 hydrolases

Genes assigned to this bin (29):
Duzib052G0791, Duzib068G0672, Duzib068G1320, Duzib084G0053, Duzib106G0264, Duzib106G1698, Duzib128G0242, Duzib128G0335, Duzib128G0560, Duzib128G1950, Duzib132G0505, Duzib133G1413, Duzib133G1541, Duzib138G1318, Duzib138G1926, Duzib150G0384, Duzib151G0053, Duzib151G0428, Duzib168G0106, Duzib168G2323, Duzib177G0053, Duzib187G0531, Duzib192G0441, Duzib205G0719, Duzib211G0212,
Duzib211G0587, Duzib212G0040, Duzib212G0386, Duzib235G0947
